One subsystem of Chlorella_variabilis_iAJ526 (ankueken/Upstream_Algorithm), a genome-scale metabolic model of Chlorella variabilis: 9 reactions and 5 genes.

1. Riboflavin kinase, EC 2.7.7.2
   ATP + Riboflavin => ADP + FMN + H+  (cytosol)
   Genes: (CHLNCDRAFT_14012) or (CHLNCDRAFT_30316)

2. FMN adenylyltransferase, EC 2.7.7.2
   ATP + FMN + 2 H+ => PPi + FAD  (cytosol)
   Genes: CHLNCDRAFT_28612

3. GTP cyclohydrolase II
   3 H2O + GTP => PPi + Formate + H+ + 2,5 Diamino 6 (5' phosphoribosylamino) 4 pyrimidineone + 2 H+  (chloroplast)
   Genes: CHLNCDRAFT_24136

4. Diaminohydroxyphosphoribosylaminopyrimidine deaminase
   H2O + H+ + 2,5 Diamino 6 (5' phosphoribosylamino) 4 pyrimidineone => NH3 + 5 Amino 6 5 phosphoribosylaminouracil  (chloroplast)
   Genes: CHLNCDRAFT_137887

5. 5_amino_6_5_phosphoribosylaminouracil reductase, EC 1.1.1.193
   NADPH + H+ + 5 Amino 6 5 phosphoribosylaminouracil => NADP + 5 Amino 6 5 phosphoribitylaminouracil  (chloroplast)
   Genes: CHLNCDRAFT_137887

6. 5_Amino_6_1_D_ribitylaminouracil synthase, EC 3.1.3.-, 3.1.3.104
   H2O + 5 Amino 6 5 phosphoribitylaminouracil => Phosphate + H+ + 4 1 D Ribitylamino 5 aminouracil  (chloroplast)

7. 67_Dimethyl_8_1_D_ribityllumazine:67_dimethyl_8_1_D_ribityl lumazine 23_butanediyltransferase, EC 2.5.1.78, 2.5.1.9
   4 1 D Ribitylamino 5 aminouracil + 3 4 dihydroxy 2 butanone4 phosphate => 2 H2O + Phosphate + H+ + 6 7 Dimethyl 8 1 D ribityllumazine  (chloroplast)

8. 67_dimethyl_8_ribityllumazine synthase
   2 6 7 Dimethyl 8 1 D ribityllumazine + H+ => Riboflavin + 4 1 D Ribitylamino 5 aminouracil  (chloroplast)

9. D_ribulose 5_phosphate formate_lyase
   D Ribulose5 phosphate => Formate + H+ + 3 4 dihydroxy 2 butanone4 phosphate  (chloroplast)
   Genes: CHLNCDRAFT_24136

Genes: CHLNCDRAFT_14012, CHLNCDRAFT_30316, CHLNCDRAFT_28612, CHLNCDRAFT_137887, CHLNCDRAFT_24136

Subsystem: Riboflavin Metabolism